Lus10041487.g targets
Linum usitatissimum, PlantRegMap

Method: promoter motif matches that lie in conserved elements or pass the FunTFBS conservation filter

Targets with a functional binding site (FunTFBS) (16):
Lus10001161.g Lus10002097.g Lus10006655.g Lus10008129.g Lus10010624.g Lus10013331.g Lus10017948.g Lus10021906.g Lus10030172.g Lus10030303.g Lus10031190.g Lus10033796.g Lus10037095.g Lus10038530.g Lus10040410.g Lus10042954.g
